Spermidine biosynthesis in Persicimonas caeni

Class: Amine and polyamine biosynthesis. Proteins placed by automatic annotation (unreviewed entries).

Sub-pathway: spermidine from putrescine
Step 1 of 1: spermidine synthase (EC 2.5.1.16). Genes: speE (FIV42_23355, A0A4Y6PZ81)
  S-adenosyl 3-(methylsulfanyl)propylamine + putrescine = S-methyl-5'-thioadenosine + spermidine + H(+) [RHEA:12721]
